# Phytohormone action > signalling peptides > NCRP (non-cysteine-rich-peptide) category > PNP-peptide activity > PNP precursor polypeptide

Organism: Daucus carota
Source: MapMan bin assignment (PLAZA 5.0)

Genes assigned to this bin (3):
- DCAR_023512
- DCAR_024475
- DCAR_024476

Identifier: 11.10.1.12.1
Parent bin: Phytohormone action > signalling peptides > NCRP (non-cysteine-rich-peptide) category > PNP-peptide activity
